Glyoxylate and dicarboxylate metabolism in Barnesiella intestinihominis ERR1203957
Subsystem of AGORA2 Barnesiella intestinihominis ERR1203957, a genome-scale metabolic model of Barnesiella intestinihominis ERR1203957, version 2.01. It holds 3 reactions and 2 genes.

1. Glyoxylate Oxidase (GLXO1)
   glyoxylate + Water + Nicotinamide adenine dinucleotide => 2 proton + Nicotinamide adenine dinucleotide - reduced + oxalate(2-)  (cytosol)
   Genes: ERR1203957.contigs.RAST.CDS.2031
   MetaNetX MNXR100304

2. lacaldehyde reductase (S-propane-1,2-diol forming) (LCARS), EC 1.1.1.77
   proton + (S)-lactaldehyde + Nicotinamide adenine dinucleotide - reduced <=> (S)-propane-1,2-diol + Nicotinamide adenine dinucleotide  (cytosol)
   Rhea 15936; KEGG R02258; MetaNetX MNXR95714

3. Phosphoglycolate Phosphatase (PGLYCP), EC 3.1.3.18
   2-phosphonatoglycolate(3-) + Water => glycolate + hydrogenphosphate  (cytosol)
   Genes: ERR1203957.contigs.RAST.CDS.235
   MetaNetX MNXR4193